Proline degradation in Halomicroarcula marina DT1

Genome GCF_024218775.1 (Euryarchaeota); 2 of 2 orthologous groups present.

- AdhE, Succinate-semialdehyde dehydrogenase (COG1012; EC 1.2.1.16): NJQ44_RS04860 (WP_254273556.1, 485 aa), NJQ44_RS10725 (WP_254271345.1, 480 aa), NJQ44_RS12030 (WP_254271591.1, 507 aa), NJQ44_RS13905 (WP_254271951.1, 525 aa), NJQ44_RS17045 (WP_254272532.1, 479 aa), NJQ44_RS17910 (WP_254274576.1, 481 aa), NJQ44_RS18915 (WP_254274460.1, 499 aa), NJQ44_RS19105 (WP_254274492.1, 481 aa)
  (1) succinate semialdehyde + NADP(+) + H2O = succinate + NADPH + 2 H(+). (2) succinate semialdehyde + NAD(+) + H2O = succinate + NADH + 2 H(+)
- PutA, Proline dehydrogenase (COG0506; EC 1.5.5.2): NJQ44_RS12020 (WP_254271589.1, 275 aa), NJQ44_RS16905 (WP_254272505.1, 278 aa)
  L-proline + a quinone = (S)-1-pyrroline-5-carboxylate + a quinol + H(+)
